# Coenzyme metabolism > coenzyme A biosynthesis > pantothenate biosynthesis > ketopantoate hydroxymethyltransferase

Organism: Vanilla planifolia
Source: MapMan bin assignment (PLAZA 5.0)

Genes assigned to this bin (1):
- HPP92_005267

Identifier: 7.4.1.1
Parent bin: Coenzyme metabolism > coenzyme A biosynthesis > pantothenate biosynthesis
